Organism: Lactuca sativa
Source: MapMan bin assignment (PLAZA 5.0)

Ribosomal arginine N-methyltransferase (1):
Lsat_1_v5_gn_5_78680

MapMan bin: Protein biosynthesis > ribosome biogenesis > ribosome assembly
Identifier: 17.1.4
Parent bin: Protein biosynthesis > ribosome biogenesis
Child terms with annotated genes: Protein biosynthesis > ribosome biogenesis > ribosome assembly > ribosomal protein arginine N-methyltransferase (PRMT3) (1)
